# Valine, leucine and isoleucine degradation - Caloranaerobacter azorensis
KEGG pathway cazo00280
Organism: Caloranaerobacter azorensis (Prokaryotes > Bacteria > other Bacillota > Caloranaerobacter)
Derived from the reference map by orthology, which does not show that the pathway is active here.
Class: Metabolism > Amino acid metabolism

Propanoyl-CoA metabolism, propanoyl-CoA => succinyl-CoA (module M00741, partly present):
1) Propanoyl-CoA => (S)-Methylmalonyl-CoA. Reaction R01859. No gene is listed for this step.
2) (S)-Methylmalonyl-CoA <=> (R)-Methylmalonyl-CoA. (R)-Methylmalonyl-CoA <=> (S)-Methylmalonyl-CoA (R02765, EC 5.1.99.1). Catalysed by methylmalonyl-CoA/ethylmalonyl-CoA epimerase: mce (G3A45_12745).
3) (R)-Methylmalonyl-CoA <=> Succinyl-CoA (R00833, EC 5.4.99.2). Catalysed by methylmalonyl-CoA mutase, N-terminal domain: G3A45_12730; methylmalonyl-CoA mutase, C-terminal domain: G3A45_12735.

Further reactions:
  L-Leucine <=> 4-Methyl-2-oxopentanoate. L-Leucine + 2-Oxoglutarate <=> 4-Methyl-2-oxopentanoate + L-Glutamate (R01090, EC 2.6.1.42). Catalysed by branched-chain amino acid aminotransferase: G3A45_08595.
  Enzyme N6-(dihydrolipoyl)lysine => Enzyme N6-(lipoyl)lysine. Enzyme N6-(dihydrolipoyl)lysine + NAD+ <=> Enzyme N6-(lipoyl)lysine + NADH + H+ (R07618, EC 1.8.1.4). Catalysed by dihydrolipoyl dehydrogenase: lpdA (G3A45_09850).
  (S)-2-Methylbutanoyl-CoA => 2-Methylbut-2-enoyl-CoA. (S)-2-Methylbutanoyl-CoA + Acceptor <=> 2-Methylbut-2-enoyl-CoA + Reduced acceptor (R03172, EC 1.3.8.1). Catalysed by butyryl-CoA dehydrogenase: G3A45_00360.
  Acetyl-CoA <=> Acetoacetyl-CoA. 2 Acetyl-CoA <=> CoA + Acetoacetyl-CoA (R00238, EC 2.3.1.9). Catalysed by acetyl-CoA C-acetyltransferase: G3A45_12600.
  2-Methylpropanoyl-CoA => 2-Methylprop-2-enoyl-CoA. 2-Methylpropanoyl-CoA + Acceptor <=> 2-Methylprop-2-enoyl-CoA + Reduced acceptor (R02661, EC 1.3.8.1). Catalysed by butyryl-CoA dehydrogenase: G3A45_00360.
  (S)-Methylmalonate semialdehyde => Methylmalonate. (S)-Methylmalonate semialdehyde + NAD+ + H2O <=> Methylmalonate + NADH + H+ (R03869, EC 1.2.1.3). Catalysed by aldehyde dehydrogenase (NAD+): G3A45_08030.
  L-Valine <=> 3-Methyl-2-oxobutanoic acid. L-Valine + 2-Oxoglutarate <=> 3-Methyl-2-oxobutanoic acid + L-Glutamate (R01214, EC 2.6.1.42). Catalysed by branched-chain amino acid aminotransferase: G3A45_08595.
  L-Isoleucine <=> (S)-3-Methyl-2-oxopentanoic acid. L-Isoleucine + 2-Oxoglutarate <=> (S)-3-Methyl-2-oxopentanoic acid + L-Glutamate (R02199, EC 2.6.1.42). Catalysed by branched-chain amino acid aminotransferase: G3A45_08595.
